Organism: Seonamhaeicola marinus. Proteins placed by automatic annotation (unreviewed entries).

Sub-pathway: IMP from 5-formamido-1-(5-phospho-D-ribosyl)imidazole-4-carboxamide
Step 1 of 1: IMP cyclohydrolase (EC 3.5.4.10); phosphoribosylaminoimidazolecarboxamide formyltransferase (EC 2.1.2.3). Genes: purH (FUA24_16330, A0A5D0HVL1)
  IMP + H2O = 5-formamido-1-(5-phospho-D-ribosyl)imidazole-4-carboxamide [RHEA:18445]
  (6R)-10-formyltetrahydrofolate + 5-amino-1-(5-phospho-beta-D-ribosyl)imidazole-4-carboxamide = 5-formamido-1-(5-phospho-D-ribosyl)imidazole-4-carboxamide + (6S)-5,6,7,8-tetrahydrofolate [RHEA:22192]

Sub-pathway: N(1)-(5-phospho-D-ribosyl)glycinamide from 5-phospho-alpha-D-ribose 1-diphosphate
Step 2 of 2: phosphoribosylamine--glycine ligase (EC 6.3.4.13). Genes: purD (FUA24_12310, A0A5D0HT20)
  5-phospho-beta-D-ribosylamine + glycine + ATP = N(1)-(5-phospho-beta-D-ribosyl)glycinamide + ADP + phosphate + H(+) [RHEA:17453]

Sub-pathway: N(2)-formyl-N(1)-(5-phospho-D-ribosyl)glycinamide from N(1)-(5-phospho-D-ribosyl)glycinamide (10-formyl THF route)
Step 1 of 1: phosphoribosylglycinamide formyltransferase 1 (EC 2.1.2.2). Genes: purN (FUA24_13360, A0A5D0HTS7)
  N(1)-(5-phospho-beta-D-ribosyl)glycinamide + (6R)-10-formyltetrahydrofolate = N(2)-formyl-N(1)-(5-phospho-beta-D-ribosyl)glycinamide + (6S)-5,6,7,8-tetrahydrofolate + H(+) [RHEA:15053]

Sub-pathway: 5-amino-1-(5-phospho-D-ribosyl)imidazole from N(2)-formyl-N(1)-(5-phospho-D-ribosyl)glycinamide
Step 1 of 2: phosphoribosylformylglycinamidine synthase (EC 6.3.5.3). Genes: purL (FUA24_02270, A0A5D0J9M3)
  N(2)-formyl-N(1)-(5-phospho-beta-D-ribosyl)glycinamide + L-glutamine + ATP + H2O = 2-formamido-N(1)-(5-O-phospho-beta-D-ribosyl)acetamidine + L-glutamate + ADP + phosphate + H(+) [RHEA:17129]
Step 2 of 2: phosphoribosylformylglycinamidine cyclo-ligase (EC 6.3.3.1). Genes: FUA24_01310 (A0A5D0JB47)
  2-formamido-N(1)-(5-O-phospho-beta-D-ribosyl)acetamidine + ATP = 5-amino-1-(5-phospho-beta-D-ribosyl)imidazole + ADP + phosphate + H(+) [RHEA:23032]

Sub-pathway: 5-amino-1-(5-phospho-D-ribosyl)imidazole-4-carboxylate from 5-amino-1-(5-phospho-D-ribosyl)imidazole (N5-CAIR route)
Step 1 of 2: 5-(carboxyamino)imidazole ribonucleotide synthase (EC 6.3.4.18). Genes: purK (FUA24_21210, A0A5D0HEU9)
  5-amino-1-(5-phospho-beta-D-ribosyl)imidazole + hydrogencarbonate + ATP = 5-carboxyamino-1-(5-phospho-D-ribosyl)imidazole + ADP + phosphate + 2 H(+) [RHEA:19317]
Step 2 of 2: 5-(carboxyamino)imidazole ribonucleotide mutase (EC 5.4.99.18). Genes: purE (FUA24_21215, A0A5D0HIE9)
  5-carboxyamino-1-(5-phospho-D-ribosyl)imidazole + H(+) = 5-amino-1-(5-phospho-D-ribosyl)imidazole-4-carboxylate [RHEA:13193]

Sub-pathway: 5-amino-1-(5-phospho-D-ribosyl)imidazole-4-carboxamide from 5-amino-1-(5-phospho-D-ribosyl)imidazole-4-carboxylate
Step 1 of 2: phosphoribosylaminoimidazolesuccinocarboxamide synthase (EC 6.3.2.6). Genes: purC (FUA24_18740, A0A5D0HJW8), FUA24_17135 (A0A5D0HPS7)
  5-amino-1-(5-phospho-D-ribosyl)imidazole-4-carboxylate + L-aspartate + ATP = (2S)-2-[5-amino-1-(5-phospho-beta-D-ribosyl)imidazole-4-carboxamido]succinate + ADP + phosphate + 2 H(+) [RHEA:22628]
Step 2 of 2: adenylosuccinate lyase (EC 4.3.2.2). Genes: purB (FUA24_01935, A0A5D0J774)
  N(6)-(1,2-dicarboxyethyl)-AMP = fumarate + AMP [RHEA:16853]
  (2S)-2-[5-amino-1-(5-phospho-beta-D-ribosyl)imidazole-4-carboxamido]succinate = 5-amino-1-(5-phospho-beta-D-ribosyl)imidazole-4-carboxamide + fumarate [RHEA:23920]

Sub-pathway: formate from 10-formyl-5,6,7,8-tetrahydrofolate
Step 1 of 1: formyltetrahydrofolate deformylase (EC 3.5.1.10). Genes: purU (FUA24_01250, A0A5D0JB36)
  (6R)-10-formyltetrahydrofolate + H2O = (6S)-5,6,7,8-tetrahydrofolate + formate + H(+) [RHEA:19833]

Not placed at a step:
Other members. Genes: FUA24_23770 (A0A5D0H5W7)

Pathway: IMP biosynthesis via de novo pathway (purine metabolism) in Seonamhaeicola marinus.
